# Protein export - Brevibacterium aurantiacum
KEGG pathway blin03060
Organism: Brevibacterium aurantiacum (Prokaryotes > Bacteria > Actinomycetota > Brevibacterium)
Projected from a reference pathway through KEGG orthologs, so not all of it need apply to this organism.
Class: Genetic Information Processing > Folding, sorting and degradation

Genes
* BLSMQ_1246: Preprotein translocase secY subunit [K03076]
* BLSMQ_1196: Preprotein translocase subunit SecE [K03073]
* BLSMQ_2149: Preprotein translocase subunit SecG [K03075]
* BLSMQ_2228: Protein-export membrane protein SecD [K03072]
* BLSMQ_2227: Protein-export membrane protein SecF [K03074]
* BLSMQ_2229: Preprotein translocase subunit YajC [K03210]
* BLSMQ_0875: Inner membrane protein translocase component YidC, long form [K03217]
* BLSMQ_3846: Inner membrane protein translocase component YidC, long form [K03217]
* BLSMQ_1524: Protein export cytoplasm protein SecA ATPase RNA helicase [K03070; EC 7.4.2.8]
* BLSMQ_2070: Protein export cytoplasm protein SecA ATPase RNA helicase [K03070; EC 7.4.2.8]
* BLSMQ_2586: Signal recognition particle, subunit Ffh SRP54 [K03106; EC 3.6.5.4]
* BLSMQ_2588: Signal recognition particle receptor protein FtsY (alpha subunit) [K03110]
* BLSMQ_1571: Arsenical pump-driving ATPase [K01551; EC 7.3.2.7, 7.3.-.-]
* BLSMQ_1175: Twin-arginine translocation protein TatA [K03116]
* BLSMQ_2073: Twin-arginine translocation protein TatA [K03116]
* BLSMQ_1177: Twin-arginine translocation protein TatB [K03117]
* BLSMQ_1682: Twin-arginine translocation protein TatB [K03117]
* BLSMQ_1176: Twin-arginine translocation protein TatC [K03118]
* BLSMQ_2072: Twin-arginine translocation protein TatC [K03118]
* BLSMQ_2578: Signal peptidase I [K03100; EC 3.4.21.89]
* BLSMQ_2579: Signal peptidase I [K03100; EC 3.4.21.89]
* BLSMQ_2334: Lipoprotein signal peptidase [K03101; EC 3.4.23.36]
